4 hydroxyphenylacetate catabolism in Thioalkalivibrio denitrificans ALJD
Subsystem of EMBL GEMs Thioalkalivibrio denitrificans ALJD, a genome-scale metabolic model of Thioalkalivibrio denitrificans ALJD. It holds 7 reactions and 1 gene.
The model file names no subsystems; reactions are grouped by the subsystem or pathway that their identifiers have in BiGG, VMH, KEGG or MetaCyc, so a group may be only a fragment of its pathway.

1. 4 hydroxyphenylacetate 3 monooxygenase FADH2, EC 1.14.14.9
   FADH2 + O2 + 4-Hydroxyphenylacetate → FAD + H2O + 3-4-Dihydroxyphenylacetate  (cytosol)

2. 3 4 dihydroxyphenylacetate 2 3 dioxygenase, EC 1.13.11.15
   O2 + 3-4-Dihydroxyphenylacetate → H+ + 2-Hydroxy-5-carboxymethylmuconate-Semialdehyde  (cytosol)

3. 4 carboxy 2 hydroxymuconate 6 semialdehyde dehydrogenase, EC 1.2.1.60
   H2O + NAD+ + 2-Hydroxy-5-carboxymethylmuconate-Semialdehyde → 2 H+ + NADH + 5-Carboxymethyl-2-hydroxymuconate  (cytosol)

4. 5 carboxymethyl 2 hydroxymuconate delta isomerase, EC 5.3.3.10
   5-Carboxymethyl-2-hydroxymuconate → 5-Carboxy-2-oxohept-3-enedioate  (cytosol)

5. 5 carboxy 2 oxohept 3 enedioate decarboxylation
   H+ + 5-Carboxy-2-oxohept-3-enedioate → CO2 + 2-Hydroxyhepta-2-4-dienedioate  (cytosol)
   Genes: WP_077279589.1

6. 2hh24dd hydratase
   H2O + 2-Hydroxyhepta-2-4-dienedioate → 4-Hydroxy-2-ketopimelate  (cytosol)

7. 4h2kpi Lyase, EC 4.1.2.52
   4-Hydroxy-2-ketopimelate → Pyruvate + Succinic semialdehyde  (cytosol)